Phospholipid metabolism in Nocardiopsis mwathae

Class: Lipid metabolism. Proteins placed by automatic annotation (unreviewed entries).

Member: phosphate acyltransferase (EC 2.3.1.274). Genes: plsX (HNR23_003806, A0A7W9YLH3)
  a fatty acyl-[ACP] + phosphate = an acyl phosphate + holo-[ACP] [RHEA:42292]
Other members. Genes: HNR23_000838 (A0A7X0D411)
